# Redox homeostasis > enzymatic reactive oxygen scavenging > superoxide dismutase activities > copper chaperone (CCS)

Organism: Oropetium thomaeum
Source: MapMan bin assignment (PLAZA 5.0)

Genes assigned to this bin (1):
- Ot_Chr6_g01438

Identifier: 10.2.1.4
Parent bin: Redox homeostasis > enzymatic reactive oxygen scavenging > superoxide dismutase activities
